EMBL GEMs Aurantimonas manganoxydans SI85 9A1: Threonine and Lysine Metabolism
Organism: Aurantimonas manganoxydans SI85 9A1
13 reactions and 19 genes.
The model file names no subsystems; reactions are grouped by the subsystem or pathway that their identifiers have in BiGG, VMH, KEGG or MetaCyc, so a group may be only a fragment of its pathway.

1. Aspartate kinase (ASPK), EC 2.7.2.4
   L-Aspartate + ATP <-> 4-Phospho-L-aspartate + ADP  (cytosol)
   Genes: WP_009210699.1 or WP_040325637.1

2. Aspartate-semialdehyde dehydrogenase (ASAD), EC 1.2.1.11
   L-Aspartate 4-semialdehyde + NADP+ + Phosphate <-> 4-Phospho-L-aspartate + H+ + NADPH  (cytosol)
   Genes: WP_009211189.1

3. L-allo-threonine dehydrogenase (ATHRDHr), EC 1.1.1.381
   L-Allo-threonine + NADP+ <-> L-2-Amino-3-oxobutanoate + H+ + NADPH  (cytosol)
   Genes: WP_009208622.1 or WP_009210571.1

4. Homoserine dehydrogenase (NADPH) (HSDy), EC 1.1.1.3
   L-Homoserine + NADP+ <-> L-Aspartate 4-semialdehyde + H+ + NADPH  (cytosol)
   Genes: WP_009209060.1

5. Dihydrodipicolinate synthase (DHDPS)
   L-Aspartate 4-semialdehyde + Pyruvate -> 2,3-Dihydrodipicolinate + H+ + 2 H2O  (cytosol)
   Genes: WP_009208055.1 or WP_009208194.1 or WP_009208453.1 or WP_009208945.1 or WP_009209239.1

6. Dihydrodipicolinate reductase (NADPH) (DHDPRy), EC 1.3.1.26
   2,3-Dihydrodipicolinate + H+ + NADPH -> NADP+ + 2,3,4,5-Tetrahydrodipicolinate  (cytosol)
   Genes: WP_040326740.1

7. Tetrahydrodipicolinate succinylase (THDPS), EC 2.3.1.117
   H2O + Succinyl-CoA + 2,3,4,5-Tetrahydrodipicolinate -> CoA + N-Succinyl-2-L-amino-6-oxoheptanedioate  (cytosol)
   Genes: WP_009208121.1

8. Succinyldiaminopimelate transaminase (SDPTA), EC 2.6.1.17
   2-Oxoglutarate + N-Succinyl-LL-2,6-diaminoheptanedioate <-> L-Glutamate + N-Succinyl-2-L-amino-6-oxoheptanedioate  (cytosol)
   Genes: WP_009208718.1

9. Homoserine kinase (HSK), EC 2.7.1.39
   ATP + L-Homoserine -> ADP + H+ + O-Phospho-L-homoserine  (cytosol)
   Genes: WP_009210613.1

10. Threonine synthase (THRS), EC 4.2.3.1
   H2O + O-Phospho-L-homoserine -> Phosphate + L-Threonine  (cytosol)
   Genes: WP_009210605.1

11. Succinyl-diaminopimelate desuccinylase (SDPDS), EC 3.5.1.18
   H2O + N-Succinyl-LL-2,6-diaminoheptanedioate -> LL-2,6-Diaminoheptanedioate + Succinate  (cytosol)
   Genes: WP_009208124.1

12. Diaminopimelate epimerase (DAPE), EC 5.1.1.7
   LL-2,6-Diaminoheptanedioate <-> Meso-2,6-Diaminoheptanedioate  (cytosol)
   Genes: WP_009207923.1

13. Diaminopimelate decarboxylase (DAPDC), EC 4.1.1.20
   Meso-2,6-Diaminoheptanedioate + H+ -> CO2 + L-Lysine  (cytosol)
   Genes: WP_009210749.1

Genes: WP_009211189.1, WP_009210699.1, WP_040325637.1, WP_009208622.1, WP_009210571.1, WP_009210749.1, WP_009207923.1, WP_040326740.1, WP_009208055.1, WP_009208194.1, WP_009208453.1, WP_009208945.1, WP_009209239.1, WP_009209060.1, WP_009210613.1, WP_009208124.1, WP_009208718.1, WP_009208121.1, WP_009210605.1